Chloroalkane and chloroalkene degradation - Jonesia denitrificans
KEGG pathway jde00625
Organism: Jonesia denitrificans (Prokaryotes > Bacteria > Actinomycetota > Jonesia)
Genes are placed on KEGG's reference pathway by orthology. The organism may not use every step.
Class: Metabolism > Xenobiotics biodegradation and metabolism

Reactions:
  Chloroacetaldehyde => Chloroacetic acid. Chloroacetaldehyde + NAD+ + H2O <=> Chloroacetic acid + NADH + H+ (R05286, EC 1.2.1.3). Catalysed by aldehyde dehydrogenase (NAD+): Jden_1965.
  trans-3-Chloro-2-propene-1-ol => trans-3-Chloroallyl aldehyde. trans-3-Chloro-2-propene-1-ol + NAD+ <=> trans-3-Chloroallyl aldehyde + NADH + H+ (R05233, EC 1.1.1.1). Catalysed by acetaldehyde dehydrogenase / alcohol dehydrogenase: Jden_1798.
  trans-3-Chloroallyl aldehyde => trans-3-Chloroacrylic acid. trans-3-Chloroallyl aldehyde + H2O <=> trans-3-Chloroacrylic acid + 2 H+ (R05237, EC 1.2.1.3). Catalysed by aldehyde dehydrogenase (NAD+): Jden_1965.
  cis-3-Chloro-2-propene-1-ol => cis-3-Chloroallyl aldehyde. cis-3-Chloro-2-propene-1-ol + NAD+ <=> cis-3-Chloroallyl aldehyde + NADH + H+ (R05234, EC 1.1.1.1). Catalysed by acetaldehyde dehydrogenase / alcohol dehydrogenase: Jden_1798.
  cis-3-Chloroallyl aldehyde => cis-3-Chloroacrylic acid. cis-3-Chloroallyl aldehyde + H2O <=> cis-3-Chloroacrylic acid + 2 H+ (R05238, EC 1.2.1.3). Catalysed by aldehyde dehydrogenase (NAD+): Jden_1965.
